Ercc4l1
Organism: Rattus norvegicus (translated from human by orthology)
Identifier: A0A0G2K855

Regulation collected from pathway and interaction resources:
Slx4 activates Ercc4l1 [BioGRID, HINT, HPRD, IntAct, Lit-BM-17, SIGNOR, SPIKE; PMID 19595722, 19595721, 19596235, 19596236, 23994477, 24012755, 25538220, 26453996, 33961781, 21240275, 22902628, 23093618, 24726326, 20658648]
Xpa activates Ercc4l1 [HINT, SPIKE, Wang; PMID 33961781, 9013642, 17948053]
Gtf2h1 activates Ercc4l1 [HPRD, Wang; PMID 11259578]
Signalling regulators without a cited paper, each activates Ercc4l1: A0A096MKI6, A0A8I6A6G4, A6HNB7, Ercc2, Gtf2h3, Terf2 [Wang]
A0A0G2JSI8 regulates transcription of Ercc4l1 [HTRIdb; PMID 20610535]
E2f4 regulates transcription of Ercc4l1 [HTRIdb; PMID 17531812]
Fos (Protein c-Fos) induces transcription of Ercc4l1 [ExTRI, PAZAR, TRRUST, DoRothEA confidence A; PMID 20976523]
Binding partners, no direction known: A6J8M3 [BioGRID, DIP, HINT, HPRD, IntAct, Lit-BM-17, SPIKE, Wang; PMID 10413517, 11160918, 16076955, 19940136, 24412486, 8197175, 9722633, 16338413, 15932882, 17289582, 17912758, 21466675, 21875596, 23580445, 24036546, 24780295, 25538220, 25956741, 26085086, 26453996, 32111838, 33961781, 14706347, 26186194]; Ercc4l1 [DIP, HINT; PMID 22483113, 15932882, 17912758]; Fancg [SPIKE; PMID 20518486]; Plk1 [HINT, IntAct, SPIKE; PMID 19596235, 32707033, 33961781]